# H2-T18
Organism: Danio rerio

Receptors in cell-cell communication lists:
- cd8a: listed by CellChatDB; MHC-I signalling; cell-cell contact; KEGG: mmu04514
- cd8b: listed by CellChatDB; MHC-I signalling; cell-cell contact; KEGG: mmu04514